# Solute transport > carrier-mediated transport > MFS superfamily > DHA-1 family

Organism: Cucumis sativus L.
Source: MapMan bin assignment (PLAZA 5.0)

Solute transport > carrier-mediated transport > MFS superfamily > DHA-1 family > metal chelator transporter (ZIF/TOM) (1):
- CsaV3_5G029650

Solute transport > carrier-mediated transport > MFS superfamily > DHA-1 family > metal chelator transporter (TCR) (5):
CsaV3_2G024430, CsaV3_2G024450, CsaV3_2G024460, CsaV3_6G004160, CsaV3_7G001240

Solute transport > carrier-mediated transport > MFS superfamily > DHA-1 family > phosphate transporter (PHT5) (2):
CsaV3_5G003300, CsaV3_6G005890

Identifier: 24.2.2.2
Parent bin: Solute transport > carrier-mediated transport > MFS superfamily
Child terms with annotated genes: Solute transport > carrier-mediated transport > MFS superfamily > DHA-1 family > metal chelator transporter (ZIF/TOM) (1); Solute transport > carrier-mediated transport > MFS superfamily > DHA-1 family > metal chelator transporter (TCR) (5); Solute transport > carrier-mediated transport > MFS superfamily > DHA-1 family > phosphate transporter (PHT5) (2)
